Flagellar assembly - Roseibium aggregatum
KEGG pathway ragg02040
Organism: Roseibium aggregatum (Prokaryotes > Bacteria > Alphaproteobacteria > Roseibium)
Derived from the reference map by orthology, which does not show that the pathway is active here.
Class: Cellular Processes > Cell motility

## Genes
  QUB73_10920: flagellar hook-basal body complex protein FliE [K02408]
  QUB73_14740: flagellar hook-basal body complex protein FliE [K02408]
  fliF (QUB73_08030): (GenBank) flagellar basal-body MS-ring/collar protein FliF [K02409]
  fliF (QUB73_14785): (GenBank) flagellar basal-body MS-ring/collar protein FliF [K02409]
  fliG (QUB73_08035): (GenBank) flagellar motor switch protein FliG [K02410]
  QUB73_14900: flagellar motor switch protein FliG [K02410]
  QUB73_08040: FliH/SctL family protein [K02411]
  fliI (QUB73_06025): (GenBank) flagellar protein export ATPase FliI [K02412; EC 7.4.2.8]
  QUB73_14940: FliI/YscN family ATPase [K02412; EC 7.4.2.8]
  fliJ (QUB73_06030): (GenBank) flagellar export protein FliJ [K02413]
  QUB73_10865: flagellar basal body-associated FliL family protein [K02415]
  QUB73_14770: flagellar basal body-associated FliL family protein [K02415]
  fliM (QUB73_10870): (GenBank) flagellar motor switch protein FliM [K02416]
  QUB73_14915: FliM/FliN family flagellar motor switch protein [K02416]
  fliN (QUB73_08045): (GenBank) flagellar motor switch protein FliN [K02417]
  QUB73_13730: FliM/FliN family flagellar motor switch protein [K02417]
  fliN (QUB73_14905): (GenBank) flagellar motor switch protein FliN [K02417]
  fliP (QUB73_10900): (GenBank) flagellar type III secretion system pore protein FliP [K02419]
  fliP (QUB73_14775): (GenBank) flagellar type III secretion system pore protein FliP [K02419]
  fliQ (QUB73_10925): (GenBank) flagellar biosynthesis protein FliQ [K02420]
  fliQ (QUB73_14845): (GenBank) flagellar biosynthesis protein FliQ [K02420]
  fliR (QUB73_10930): (GenBank) flagellar biosynthetic protein FliR [K02421]
  fliR (QUB73_14855): (GenBank) flagellar biosynthesis protein FliR [K02421]
  flhA (QUB73_08055): (GenBank) flagellar biosynthesis protein FlhA [K02400]
  flhA (QUB73_14850): (GenBank) flagellar biosynthesis protein FlhA [K02400]
  flhB (QUB73_10935): (GenBank) flagellar biosynthesis protein FlhB [K02401]
  flhB (QUB73_14895): (GenBank) flagellar biosynthesis protein FlhB [K02401]
  flgA (QUB73_10850): (GenBank) flagellar basal body P-ring formation chaperone FlgA [K02386]
  flgA (QUB73_14750): (GenBank) flagellar basal body P-ring formation chaperone FlgA [K02386]
  flgB (QUB73_10910): (GenBank) flagellar basal body rod protein FlgB [K02387]
  flgB (QUB73_14730): (GenBank) flagellar basal body rod protein FlgB [K02387]
  flgC (QUB73_10915): (GenBank) flagellar basal body rod protein FlgC [K02388]
  flgC (QUB73_14735): (GenBank) flagellar basal body rod protein FlgC [K02388]
  QUB73_08020: flagellar hook capping FlgD N-terminal domain-containing protein [K02389]
  flgD (QUB73_14840): (GenBank) flagellar hook assembly protein FlgD [K02389]
  QUB73_10730: flagellar hook-basal body complex protein [K02390]
  QUB73_14815: flagellar hook protein FlgE [K02390]
  flgF (QUB73_10860): (GenBank) flagellar basal-body rod protein FlgF [K02391]
  flgF (QUB73_14930): (GenBank) flagellar basal-body rod protein FlgF [K02391]
  flgG (QUB73_10855): (GenBank) flagellar basal-body rod protein FlgG [K02392]
  flgG (QUB73_14745): (GenBank) flagellar basal-body rod protein FlgG [K02392]
  flgH (QUB73_10845): (GenBank) flagellar basal body L-ring protein FlgH [K02393]
  flgH (QUB73_14765): (GenBank) flagellar basal body L-ring protein FlgH [K02393]
  QUB73_10805: flagellar basal body P-ring protein FlgI [K02394]
  flgI (QUB73_14755): (GenBank) flagellar basal body P-ring protein FlgI [K02394]
  QUB73_10800: rod-binding protein [K02395]
  QUB73_14865: rod-binding protein [K02395]
  flgK (QUB73_10735): (GenBank) flagellar hook-associated protein FlgK [K02396]
  flgK (QUB73_14820): (GenBank) flagellar hook-associated protein FlgK [K02396]
  QUB73_10740: flagellar protein [K02397]
  QUB73_14825: flagellar hook-associated family protein [K02397]
  QUB73_14780: flagellin [K02406]
  QUB73_05420: MotA/TolQ/ExbB proton channel family protein [K02556]
  motA (QUB73_14920): (GenBank) flagellar motor stator protein MotA [K02556]
  QUB73_05415: flagellar motor protein MotB [K02557]
  QUB73_14795: MotB family protein [K02557]
  QUB73_14800: chemotaxis protein [K10564]
  QUB73_11825: amino acid ABC transporter substrate-binding protein [K02424]
  rpoD (QUB73_08995): (GenBank) RNA polymerase sigma factor RpoD [K03086]
  rpoN (QUB73_21455): (GenBank) RNA polymerase factor sigma-54 [K03092]
  QUB73_08050: sigma-54 dependent transcriptional regulator [K10943]
